Organism: Lactuca sativa
Source: MapMan bin assignment (PLAZA 5.0)

Genes assigned to this bin (11):
Lsat_1_v5_gn_2_120040, Lsat_1_v5_gn_2_120060, Lsat_1_v5_gn_2_120081, Lsat_1_v5_gn_2_28000, Lsat_1_v5_gn_2_28080, Lsat_1_v5_gn_2_28100, Lsat_1_v5_gn_2_28120, Lsat_1_v5_gn_5_168220, Lsat_1_v5_gn_5_171121, Lsat_1_v5_gn_8_72420, Lsat_1_v5_gn_8_72460

MapMan bin: Protein homeostasis > protein quality control > smallHsp holdase chaperone activities > class-C-I protein
Identifier: 19.1.8.1
Parent bin: Protein homeostasis > protein quality control > smallHsp holdase chaperone activities
